Organism: Enterococcus rotai. Proteins placed by automatic annotation (unreviewed entries).

Sub-pathway: CO(2) and NH(3) from urea (urease route)
Step 1 of 1: urease (EC 3.5.1.5). Genes: ureA (ATZ35_03050, A0A0U2VF57), ureC (ATZ35_03040, A0A0U2WRH5), ureB (ATZ35_03045, A0A0U2WVX2)
  urea + 2 H2O + H(+) = hydrogencarbonate + 2 NH4(+) [RHEA:20557]

Pathway: urea degradation (nitrogen metabolism) in Enterococcus rotai.
